# Staphylococcus aureus FORC_045

Carbohydrate-active enzymes of this genome, by CAZy family (locus or protein name [GenBank protein]).
Taxonomy ID: 1280
Lineage: cellular organisms; Bacteria; Bacillati; Bacillota; Bacilli; Caryophanales; Staphylococcaceae; Staphylococcus
Glycoside Hydrolases (GH) in 13 proteins; GlycosylTransferases (GT) in 21 proteins; Polysaccharide Lyases (PL) in 1 proteins; Carbohydrate Esterases (CE) in 2 proteins; Carbohydrate-Binding Modules (CBM) in 6 proteins

GH1 (2): FORC45_2129 [ASF33090.1]; FORC45_0247 [ASF31218.1]
GH13 (2): FORC45_0442 [ASF31413.1]; FORC45_1473 [ASF32435.1]
GH32 (1): FORC45_1983 [ASF32944.1]
GH73 (4): FORC45_1732 [ASF32694.1]; FORC45_0941 [ASF31912.1]; FORC45_2574 [ASF33534.1]; FORC45_2236 [ASF33197.1]
GH170 (1): FORC45_0169 [ASF31140.1]
GHnc (3): FORC45_2039 [ASF33000.1]; FORC45_1911 [ASF32872.1]; FORC45_2498 [ASF33458.1]
GT2 (5): FORC45_0623 [ASF31594.1]; FORC45_0239 [ASF31210.1]; FORC45_0688 [ASF31659.1]; FORC45_2492 [ASF33452.1]; FORC45_2596 [ASF33556.1]
GT4 (7): FORC45_0138 (fragment) [ASF31109.1]; FORC45_0532 [ASF31503.1]; FORC45_2578 [ASF33538.1]; FORC45_0924 [ASF31895.1]; FORC45_0533 [ASF31504.1]; FORC45_1363 (fragment) [ASF32325.1]; FORC45_0109 [ASF31080.1]
GT8 (1): FORC45_2577 [ASF33537.1]
GT26 (1): FORC45_0619 [ASF31590.1]
GT28 (2): FORC45_0904 [ASF31875.1]; FORC45_1321 [ASF32284.1]
GT51 (3): FORC45_1688 [ASF32650.1]; FORC45_1827 [ASF32788.1]; FORC45_1355 [ASF32317.1]
GT119 (2): FORC45_1001 [ASF31972.1]; FORC45_2027 [ASF32988.1]
PL8 (1): FORC45_2142 [ASF33103.1]
CE4 (1): FORC45_2598 [ASF33558.1]
CE9 (1): FORC45_0685 [ASF31656.1]
CBM50 (4): FORC45_0738 [ASF31709.1]; FORC45_1385 [ASF32347.1]; FORC45_1140 [ASF32103.1]; FORC45_0089 [ASF31060.1]
CBM50+CBM50 (1): FORC45_0647 [ASF31618.1]
CBM50+CBM50+CBM50 (1): FORC45_0432 [ASF31403.1]